Quorum sensing - Radiobacillus kanasensis
KEGG pathway rax02024
Organism: Radiobacillus kanasensis (Prokaryotes > Bacteria > Bacilli > Radiobacillus)
Derived from the reference map by orthology, which does not show that the pathway is active here.
Class: Cellular Processes > Cellular community - prokaryotes

Interactions and regulation (reference wiring, genes placed by orthology):
  Key: -> activation, -| inhibition, => induced expression, =| repressed expression, --- binding, -+- dissociation, ..> indirect effect, -/- lost interaction, ... state change.
  KO561_05545 [luxS] is linked to R-THMF (relation type not given)
  KO561_17560 [spo0F] -> spo0A (phosphorylation)

Genes:
  KO561_05545: S-ribosylhomocysteine lyase [K07173; EC 4.4.1.21]
  hfq (KO561_09330): RNA chaperone Hfq [K03666]
  trpE (KO561_18080): anthranilate synthase component I [K01657; EC 4.1.3.27]
  KO561_18075: aminodeoxychorismate/anthranilate synthase component II [K01658; EC 4.1.3.27]
  KO561_15765: ABC transporter substrate-binding protein [K02055]
  KO561_17950: extracellular solute-binding protein [K02055]
  KO561_17960: ABC transporter permease subunit [K02053]
  KO561_17945: ABC transporter permease subunit [K02054]
  KO561_17955: ABC transporter ATP-binding protein [K02052]
  KO561_19115: AMP-binding protein [K01897; EC 6.2.1.3]
  ribD (KO561_04955): bifunctional diaminohydroxyphosphoribosylaminopyrimidine deaminase/5-amino-6-(5-phosphoribosylamino)uracil reductase RibD [K11752; EC 3.5.4.26, 1.1.1.193]
  KO561_06385: peptide ABC transporter substrate-binding protein [K15580]
  KO561_06390: ABC transporter permease [K15581]
  KO561_06395: ABC transporter permease subunit [K15582]
  KO561_06400: ABC transporter ATP-binding protein [K15583]
  KO561_06405: ATP-binding cassette domain-containing protein [K10823]
  KO561_14985: ABC transporter substrate-binding protein [K02035]
  KO561_14990: ABC transporter permease [K02033]
  KO561_14995: ABC transporter permease [K02034]
  KO561_14975: ABC transporter ATP-binding protein [K02031]
  KO561_14980: dipeptide ABC transporter ATP-binding protein [K02032]
  KO561_17255: ATP-binding cassette domain-containing protein [K02032]
  spoIIIJ (KO561_20030): YidC family membrane integrase SpoIIIJ [K03217]
  KO561_06120: competence protein ComK [K02250]
  secDF (KO561_11780): protein translocase subunit SecDF [K12257]
  secE (KO561_00365): preprotein translocase subunit SecE [K03073]
  secG (KO561_14800): preprotein translocase subunit SecG [K03075]
  secY (KO561_00540): preprotein translocase subunit SecY [K03076]
  yajC (KO561_11815): preprotein translocase subunit YajC [K03210]
  secA (KO561_15225): preprotein translocase subunit SecA [K03070; EC 7.4.2.8]
  ftsY (KO561_08720): signal recognition particle-docking protein FtsY [K03110]
  ffh (KO561_08730): signal recognition particle protein [K03106; EC 3.6.5.4]
  KO561_15355: response regulator transcription factor [K07692]
  KO561_17560: response regulator [K02490]
  spo0A (KO561_10845): sporulation transcription factor Spo0A [K07699]
